A pathway in Canis familiaris.

Steps of the pathway:
- [Embryonic development] leads to [Puberty]
- [Puberty] leads to [Pregnancy and lactation]
- [Pregnancy and lactation] leads to [Involution]
- CHI3L1 leads to MMP9 (PMID 21991364)
- CHI3L1 inhibits CDH1 (PMID 21991364)
- STAT5 leads to SOCS3 (PMID 16231422)
- SOCS3 leads to IL6ST (PMID 16231422)
- IL6ST leads to STAT3 (PMID 16231422)
- STAT3 leads to MYC (dashed line; PMID 17377501)
- MYC leads to TP53 (PMID 17377501)
- MYC leads to BAX (PMID 17377501)
- MYC leads to NECAB3 (E2F1) (PMID 17377501)

Gene products (10): CHI3L1, SOCS3, MYC, MMP9, E2F1, STAT3, TP53, BAX, CDH1, IL6ST

This is the pathway: Mammary gland development: involution - stage 4 of 4
Canis familiaris pathway, WikiPathways WP2815
This pathway was inferred from Homo sapiens pathway WP2815.gpml (WP2815_r137180) with a 90.0% conversion rate.
Classified as: milk secreting cell; regulatory pathway

After pregnancy and lactation, the mammary gland undergoes a tissue remodeling process, known as involution. This process is characterized by the alveoli degeneration through apoptosis.
CHI3L1 inhibits mammary epithelial cell differentiation and polarization in the presence of lactogenic hormones, such as prolactin, hydrocortisone and insulin. CHI3L1 suppress CDH1 and increases MMP9 and this is an important process for involution 1.
In the SOCS3-STAT3 signaling pathway, STAT5 induces SOCS3, which binds to its receptor, IL6ST. Then, IL6ST activates STAT3 2. SOCS3/STAT3 signaling pathway is associated with MYC and, thereafter, with MYC target genes such as TP53, BAX and E2F1. Changes in the SOCS3/STAT3 signaling pathway affect MYC. As SOCS3 has an anti-apoptotic function and MYC an apoptotic function, SOCS3 is considered an important regulator of involution 3.

Linked pathways: Puberty; Involution; Pregnancy and lactation; Embryonic development
Diagram labels: Mammary gland development pathway; SOCS3-STAT3 signaling pathway
References:
- Sutherland KD et al. (2007) Knocking off SOCS genes in the mammary gland. Cell Cycle. PMID 17377501
- Scully S et al. (2011) Inhibitory activity of YKL-40 in mammary epithelial cell differentiation and polarization induced by lactogenic hormones: a role in mammary tissue involution. PLoS One. PMID 21991364
- Hennighausen L et al. (2005) Information networks in the mammary gland. Nat Rev Mol Cell Biol. PMID 16231422